A KEGG organism pathway
Organism: Deinococcus ficus (Prokaryotes > Bacteria > Deinococcota > Deinococcus)
The steps and any description are KEGG's general ones. This genome's genes are matched to them by orthology.

Genes
  DFI_00120: 16S ribosomal RNA [K01977]
  DFI_00905: 16S ribosomal RNA [K01977]
  DFI_01740: 16S ribosomal RNA [K01977]
  DFI_11425: 23S ribosomal RNA [K01980]
  DFI_12205: 23S ribosomal RNA [K01980]
  DFI_13395: 23S ribosomal RNA [K01980]
  rrf (DFI_11420): 5S ribosomal RNA [K01985]
  rrf (DFI_12200): 5S ribosomal RNA [K01985]
  rrf (DFI_13390): 5S ribosomal RNA [K01985]
  DFI_04190: 30S ribosomal protein S1 [K02945]
  DFI_06515: 30S ribosomal protein S2 [K02967]
  DFI_02205: 30S ribosomal protein S3 [K02982]
  DFI_02660: 30S ribosomal protein S4 [K02986]
  DFI_11750: 30S ribosomal protein S5 [K02988]
  DFI_00065: 30S ribosomal protein S6 [K02990]
  DFI_11905: 30S ribosomal protein S7 [K02992]
  DFI_11765: 30S ribosomal protein S8 [K02994]
  DFI_05495: 30S ribosomal protein S9 [K02996]
  DFI_02170: 30S ribosomal protein S10 [K02946]
  DFI_02655: 30S ribosomal protein S11 [K02948]
  DFI_11910: 30S ribosomal protein S12 [K02950]
  DFI_02650: 30S ribosomal protein S13 [K02952]
  DFI_02240: 30S ribosomal protein S14 type Z [K02954]
  DFI_12835: 30S ribosomal protein S15 [K02956]
  DFI_07415: 30S ribosomal protein S16 [K02959]
  DFI_02220: 30S ribosomal protein S17 [K02961]
  DFI_00055: 30S ribosomal protein S18 [K02963]
  DFI_02195: 30S ribosomal protein S19 [K02965]
  DFI_09105: 30S ribosomal protein S20 [K02968]
  DFI_02960: 50S ribosomal protein L1 [K02863]
  DFI_02190: 50S ribosomal protein L2 [K02886]
  DFI_02175: 50S ribosomal protein L3 [K02906]
  DFI_02180: 50S ribosomal protein L4 [K02926]
  DFI_02235: 50S ribosomal protein L5 [K02931]
  DFI_11760: 50S ribosomal protein L6 [K02933]
  DFI_00050: 50S ribosomal protein L9 [K02939]
  DFI_02955: 50S ribosomal protein L10 [K02864]
  DFI_02965: 50S ribosomal protein L11 [K02867]
  DFI_02950: 50S ribosomal protein L7/L12 [K02935]
  DFI_05500: 50S ribosomal protein L13 [K02871]
  DFI_02225: 50S ribosomal protein L14 [K02874]
  DFI_11740: 50S ribosomal protein L15 [K02876]
  DFI_02210: 50S ribosomal protein L16 [K02878]
  DFI_02670: 50S ribosomal protein L17 [K02879]
  DFI_11755: 50S ribosomal protein L18 [K02881]
  DFI_05180: 50S ribosomal protein L19 [K02884]
  DFI_03505: 50S ribosomal protein L20 [K02887]
  DFI_01820: 50S ribosomal protein L21 [K02888]
  DFI_02200: 50S ribosomal protein L22 [K02890]
  DFI_02185: 50S ribosomal protein L23 [K02892]
  DFI_02230: 50S ribosomal protein L24 [K02895]
  DFI_00490: 50S ribosomal protein L25/general stress protein Ctc [K02897]
  DFI_01815: 50S ribosomal protein L27 [K02899]
  DFI_12220: 50S ribosomal protein L28 [K02902]
  DFI_16955: 50S ribosomal protein L28 [K02902]
  DFI_02215: 50S ribosomal protein L29 [K02904]
  DFI_11745: 50S ribosomal protein L30 [K02907]
  DFI_08645: 50S ribosomal protein L31 [K02909]
  DFI_01395: 50S ribosomal protein L32 [K02911]
  DFI_02980: 50S ribosomal protein L33 [K02913]
  DFI_11885: 50S ribosomal protein L34 [K02914]
  DFI_03500: 50S ribosomal protein L35 [K02916]
  DFI_02645: 50S ribosomal protein L36 [K02919]

This pathway is Ribosome - Deinococcus ficus.
KEGG pathway dfc03010
Class: Genetic Information Processing > Translation
